Starch and sucrose metabolism in Prevotella koreensis
Subsystem of 2490854.3 (emmamglass/ProbioticsAndWomensHealth), a genome-scale metabolic model of Prevotella koreensis. It holds 9 reactions and 12 genes.
The model file names no subsystems; reactions are grouped by the subsystem or pathway that their identifiers have in BiGG, VMH, KEGG or MetaCyc, so a group may be only a fragment of its pathway.
Identifiers like peo:AS203_11280 are KEGG genes, often of other species, which seem to stand in for this genome's matching genes.

reaction | equation | compartment | EC | gene rule | PMID
rxn31426_c: 1,4-alpha-D-Glucan:orthophosphate alpha-D-glucosyltransferase | Amylose + Glucose-1-phosphate <=> Phosphate + Starch | cytosol | 2.4.1.1 | peo:AS203_11280 or pdn:HMPREF9137_0726 or peo:AS203_06950 or ttz:FHG85_03040 | -
rxn30018_c: Beta-Fructofuranosidase | 6-Phosphosucrose + H2O <=> D-glucose-6-phosphate + D-Fructose | cytosol | 3.2.1.26 | pdn:HMPREF9137_0665 | -
rxn28256_c: R06088 | Sucrose + H2O <=> FRUCTOSE + ALPHA-D-GLUCOSE | cytosol | 3.2.1.20, 3.2.1.26, 3.2.1.48 | pdn:HMPREF9137_0665 | -
rxn38344_c: Hexokinase | ATP + FRUCTOSE <=> ADP + H+ + 6-O-phosphonato-beta-D-fructofuranose | cytosol | 2.7.1.1, 2.7.1.4 | pit:PIN17_A0136 or pfus:ADJ77_05775 | -
rxn01967_c: beta-D-Glucose 1-phosphate 1,6-phosphomutase | beta-D-Glucose 1-phosphate <=> beta-D-Glucose 6-phosphate | cytosol | 5.4.2.6 | pdt:Prede_0647 or pru:PRU_1786 | -
rxn00702_c: Ctp:Alpha-D-Glucose-1-Phosphate Cytidylyltransferase | CTP + Glucose-1-phosphate <=> CDP-glucose + PPi | cytosol | 2.7.7.33 | bcac:CGC64_13035 | -
rxn06403_c: D-Glucoside glucohydrolase | D-Glucoside + H2O <=> ROH + D-Glucose | cytosol | 3.2.1.21 | lxy:O159_27230 | -
rxn33580_c: Cellobiose Glucohydrolase | CELB + H2O <=> 2 beta-D-Glucose | cytosol | 3.2.1.21 | lxy:O159_27230 | -
rxn32978_c: Udp-Glucuronate Decarboxylase | H+ + UDPglucuronate => UDP-xylose + CO2 | cytosol | 4.1.1.35 | pit:PIN17_A0152 | -

Genes: peo:AS203_11280, pdn:HMPREF9137_0726, peo:AS203_06950, ttz:FHG85_03040, pdn:HMPREF9137_0665, pdt:Prede_0647, pru:PRU_1786, bcac:CGC64_13035, pit:PIN17_A0136, pfus:ADJ77_05775, lxy:O159_27230, pit:PIN17_A0152